# Nicotinate and nicotinamide metabolism - Plasmodium gaboni
KEGG pathway pgab00760
Organism: Plasmodium gaboni (Eukaryotes > Protists > Alveolates > Apicomplexans)
Derived from the reference map by orthology, which does not show that the pathway is active here.
Only part of this genome's gene assignments is listed here.
Class: Metabolism > Metabolism of cofactors and vitamins

Reactions
- Deamino-NAD+ => NAD+. ATP + Deamino-NAD+ + L-Glutamine + H2O <=> AMP + Diphosphate + NAD+ + L-Glutamate (R00257, EC 6.3.5.1). Catalysed by NAD+ synthase (glutamine-hydrolysing): PGSY75_0926700.
- Nicotinate D-ribonucleotide <=> Nicotinate. Nicotinate D-ribonucleotide + Diphosphate + ADP + Orthophosphate <=> Nicotinate + 5-Phospho-alpha-D-ribose 1-diphosphate + ATP + H2O + H+ (R01724, EC 6.3.4.21). Catalysed by nicotinate phosphoribosyltransferase: PGSY75_0629100.
- Nicotinate D-ribonucleotide => Nicotinate D-ribonucleoside. Nicotinate D-ribonucleotide + H2O <=> Nicotinate D-ribonucleoside + Orthophosphate (R03346, EC 3.1.3.-). Catalysed by IMP and pyridine-specific 5'-nucleotidase: PGSY75_1206100.
- NAD+ => NADP+. ATP + NAD+ <=> ADP + NADP+ (R00104, EC 2.7.1.23). Catalysed by NAD+ kinase: PGSY75_0913300.
- NAD+ <=> NADP+. NADPH + NAD+ <=> NADP+ + NADH (R00112, EC 1.6.1.1). Catalysed by NAD(P) transhydrogenase: PGSY75_1453500.
- Nicotinamide D-ribonucleotide => Nicotinamide-beta-riboside. Nicotinamide D-ribonucleotide + H2O <=> Nicotinamide-beta-riboside + Orthophosphate (R02323, EC 3.1.3.-). Catalysed by IMP and pyridine-specific 5'-nucleotidase: PGSY75_1206100.
